# Vitamin B6 metabolism - Nitrospira moscoviensis
KEGG pathway nmv00750
Organism: Nitrospira moscoviensis (Prokaryotes > Bacteria > Nitrospirota > Nitrospira)
Derived from the reference map by orthology, which does not show that the pathway is active here.
Class: Metabolism > Metabolism of cofactors and vitamins

## Reactions
* O-Phospho-4-hydroxy-L-threonine => 2-Amino-3-oxo-4-phosphonooxybutyrate. O-Phospho-4-hydroxy-L-threonine + NAD+ <=> 2-Amino-3-oxo-4-phosphonooxybutyrate + NADH + H+ (R05681, EC 1.1.1.262). Catalysed by 4-hydroxythreonine-4-phosphate dehydrogenase: pdxA (NITMOv2_0485).
* 2-Amino-3-oxo-4-phosphonooxybutyrate => 3-Amino-2-oxopropyl phosphate. 2-Amino-3-oxo-4-phosphonooxybutyrate <=> 3-Amino-2-oxopropyl phosphate + CO2 (R07406, EC 1.1.1.262). Catalysed by 4-hydroxythreonine-4-phosphate dehydrogenase: pdxA.
* 3-Amino-2-oxopropyl phosphate => Pyridoxine phosphate. 3-Amino-2-oxopropyl phosphate + 1-Deoxy-D-xylulose 5-phosphate <=> Pyridoxine phosphate + Orthophosphate + 2 H2O (R05838, EC 2.6.99.2). Catalysed by pyridoxine 5-phosphate synthase: pdxJ (NITMOv2_4470).
* O-Phospho-4-hydroxy-L-threonine => 4-Hydroxy-L-threonine. O-Phospho-4-hydroxy-L-threonine + H2O <=> 4-Hydroxy-L-threonine + Orthophosphate (R05086, EC 4.2.3.1). Catalysed by threonine synthase: thrC (NITMOv2_2399), thrC (NITMOv2_4467).
